MapMan bin: Cytoskeleton organisation > microtubular network > microtubule Tubulin heterodimer formation > Augmin gamma-Tubulin Ring Complex recruiting complex > component AUG2
Species: Utricularia gibba
Database: MapMan bin assignment (PLAZA 5.0)
Identifier: 20.1.2.2.2
Parent bin: Cytoskeleton organisation > microtubular network > microtubule Tubulin heterodimer formation > Augmin gamma-Tubulin Ring Complex recruiting complex

Genes assigned to this bin (1):
- unitig_0.g926
